Gut microbiome atlas model msp_0056: Lysine biosynthesis
Organism: unclassified Lachnoclostridium (metagenomic species pangenome msp_0056)
18 reactions.
The model file names no subsystems; reactions are grouped by the subsystem or pathway that their identifiers have in BiGG, VMH, KEGG or MetaCyc, so a group may be only a fragment of its pathway.

1. 2-Hydroxybutane-1,2,4-tricarboxylate 2-oxoglutarate-lyase, EC 2.3.3.14, 4.1.3.21
   H2O + Acetyl-CoA + 2-Oxoglutarate -> CoA + H+ + Homocitrate  (cytosol)

2. 2-Hydroxybutane-1,2,4-tricarboxylate hydro-lyase, EC 4.2.1.36, 4.2.1.79
   Homocitrate <-> H2O + cis-Homoaconitate  (cytosol)

3. Homoisocitrate hydro-lyase, EC 4.2.1.36
   Homoisocitrate <-> H2O + cis-Homoaconitate  (cytosol)

4. L-2-Aminoadipate:2-oxoglutarate aminotransferase, EC 2.6.1.39
   2-Oxoglutarate + L-2-Aminoadipate <-> L-Glutamate + 2-Oxoadipate  (cytosol)

5. Acetyl-L,L-diaminopimelate aminotransferase, EC 2.6.1.-
   2-Oxoglutarate + N-acetyl-LL-2,6-diaminopimelate <-> L-Glutamate + L-2-Acetamido-6-oxopimelate  (cytosol)

6. N-Succinyl-L-2,6-diaminoheptanedioate:2-ocoglytarate, EC 2.6.1.17
   2-Oxoglutarate + N-Succinyl-L-2,6-diaminopimelate <-> L-Glutamate + N-Succinyl-L-2-amino-6-oxopimelate  (cytosol)

7. Acetyl-CoA:L-2,3,4,5-tetrahydrodipicolinate N2-acetyltransferase, EC 2.3.1.89
   H2O + Acetyl-CoA + tetrahydrodipicolinate <-> CoA + L-2-Acetamido-6-oxopimelate  (cytosol)

8. N6-Acetyl-LL-2,6-diaminoheptanedioate amidohydrolase, EC 3.5.1.47
   H2O + N-acetyl-LL-2,6-diaminopimelate -> Acetate + LL-2,6-Diaminopimelate  (cytosol)

9. N-Succinyl-LL-2,6-diaminoheptanedioate amidohydrolase, EC 3.5.1.18
   H2O + N-Succinyl-L-2,6-diaminopimelate <-> Succinate + LL-2,6-Diaminopimelate  (cytosol)

10. LL-2,6-Diaminoheptanedioate 2-epimerase, EC 5.1.1.7
   LL-2,6-Diaminopimelate <-> meso-2,6-Diaminopimelate  (cytosol)

11. meso-2,6-Diaminoheptanedioate carboxy-lyase, EC 4.1.1.20
   H+ + meso-2,6-Diaminopimelate -> CO2 + L-Lysine  (cytosol)

12. N6-(L-1,3-Dicarboxypropyl)-L-lysine:NAD+ oxidoreductase, EC 1.5.1.7
   NADH + 2-Oxoglutarate + L-Lysine + H+ -> H2O + NAD + Saccharopine  (cytosol)

13. meso-2,6-diaminoheptanedioate:NADP+ oxidoreductase (deaminating), EC 1.4.1.16
   H2O + NADP + meso-2,6-Diaminopimelate <-> NADPH + NH3 + H+ + L-2-Amino-6-oxopimelate  (cytosol)

14. UDP-N-acetylmuramoyl-L-alanyl-D-glutamate:meso-2,6-, EC 6.3.2.13
   ATP + meso-2,6-Diaminopimelate + UDP-N-acetylmuramoyl-L-alanyl-D-glutamate -> ADP + Phosphate + H+ + UDP-N-acetylmuramoyl-L-alanyl-D-gamma-glutamyl-meso-2-6-diaminopimelate  (cytosol)

15. UDP-N-acetylmuramoyl-L-alanyl-D-glutamyl-meso-2,6-, EC 6.3.2.10, 6.3.2.15
   ATP + Ala-Ala + UDP-N-acetylmuramoyl-L-alanyl-D-gamma-glutamyl-meso-2-6-diaminopimelate -> ADP + Phosphate + H+ + UDP-N-acetylmuramoyl-L-alanyl-D-glutamyl-6-carboxy-L-lysyl-D-alanyl- D-alanine  (cytosol)

16. LL-2,6-diaminoheptanedioate:2-oxoglutarate aminotransferase, EC 2.6.1.83
   2-Oxoglutarate + LL-2,6-Diaminopimelate -> H2O + L-Glutamate + H+ + tetrahydrodipicolinate  (cytosol)

17. 2,3,4,5-Tetrahydrodipicolinate:NAD+ oxidoreductase, EC 1.3.1.26
   NAD + tetrahydrodipicolinate <-> NADH + H+ + Dihydrodipicolinate  (cytosol)

18. 2,3,4,5-Tetrahydrodipicolinate:NADP+ oxidoreductase, EC 1.3.1.26
   NADP + tetrahydrodipicolinate <-> NADPH + H+ + Dihydrodipicolinate  (cytosol)